CRISPR-Cas system in Leptothermofonsia sichuanensis E412

Genome GCF_019891175.1 (Cyanobacteriota); 11 of 46 orthologous groups present.

- Cas3, CRISPR-Cas type I system-associated endonuclease/helicase Cas3 (COG1203): J5X98_RS10505 (WP_223049942.1, 793 aa)
- Csm3, CRISPR-Cas system type III CSM-effector complex subunit Csm3, RAMP superfamily Cas7 group (COG1337): J5X98_RS11340 (WP_223050070.1, 351 aa), J5X98_RS11350 (WP_223050072.1, 321 aa), J5X98_RS11365 (WP_223050075.1, 295 aa), J5X98_RS11390 (WP_223050080.1, 248 aa), J5X98_RS11430 (WP_223050086.1, 725 aa), J5X98_RS11450 (WP_223050090.1, 489 aa)
- Cas2, CRISPR/Cas system-associated endoribonuclease Cas2 (COG1343): J5X98_RS05130 (WP_223049046.1, 91 aa), J5X98_RS10560 (WP_223049950.1, 97 aa), J5X98_RS25360 (WP_223047777.1, 91 aa)
- Cas10, CRISPR/Cas system-associated protein Cas10, large subunit of type III CRISPR-Cas systems, contains HD superfamily nuclease domain (COG1353): J5X98_RS11395 (WP_225938421.1, 814 aa), J5X98_RS11465 (WP_223050092.1, 532 aa)
- Cas4, CRISPR/Cas system-associated exonuclease Cas4, RecB family (COG1468): J5X98_RS08195 (WP_223049554.1, 263 aa), J5X98_RS10555 (WP_223049949.1, 553 aa)
- Cas1, CRISPR-Cas system-associated integrase Cas1 (COG1518): J5X98_RS05125 (WP_223049045.1, 722 aa), J5X98_RS10555 (WP_223049949.1, 553 aa), J5X98_RS25350 (WP_223047776.1, 338 aa)
- Cas5, CRISPR/Cas system-associated protein Cas5, RAMP superfamily (COG1688): J5X98_RS10525 (WP_223049946.1, 237 aa)
- Cas7, CRISPR-Cas system type I effector complex subunit Cas7,  RAMP superfamily (COG1857): J5X98_RS10520 (WP_223049945.1, 296 aa)
- Csa3, CRISPR-associated protein Csa3, CARF domain (COG3415): J5X98_RS00205 (WP_225938277.1, 293 aa), J5X98_RS00290 (WP_223046260.1, 119 aa), J5X98_RS01405 (WP_223048433.1, 170 aa), J5X98_RS02135 (WP_223048545.1, 293 aa), J5X98_RS02420 (WP_225938459.1, 148 aa), J5X98_RS02575 (WP_223047850.1, 170 aa), J5X98_RS02860 (WP_223048665.1, 293 aa), J5X98_RS03935 (WP_223046053.1, 170 aa), J5X98_RS04000 (WP_223048865.1, 379 aa), J5X98_RS04185 (WP_223046023.1, 379 aa), J5X98_RS04420 (WP_223048935.1, 157 aa), J5X98_RS04685 (WP_223048972.1, 293 aa), J5X98_RS05490 (WP_223049107.1, 158 aa), J5X98_RS06480 (WP_223049270.1, 165 aa), J5X98_RS07715 (WP_223049475.1, 318 aa), J5X98_RS08890 (WP_223049673.1, 120 aa), J5X98_RS09200 (WP_223049722.1, 154 aa), J5X98_RS09330 (WP_223045913.1, 151 aa), J5X98_RS09760 (WP_223047992.1, 293 aa), J5X98_RS09925 (WP_223049846.1, 293 aa), J5X98_RS10565 (WP_223047158.1, 155 aa), J5X98_RS15245 (WP_223046113.1, 346 aa), J5X98_RS18695 (WP_223050828.1, 137 aa), J5X98_RS19015 (WP_225938171.1, 367 aa), J5X98_RS19080 (WP_223046737.1, 184 aa), J5X98_RS19715 (WP_225938184.1, 293 aa), J5X98_RS21870 (WP_225938211.1, 293 aa), J5X98_RS22920 (WP_223047370.1, 121 aa), J5X98_RS23600 (WP_223047481.1, 188 aa), J5X98_RS23930 (WP_223047538.1, 169 aa), J5X98_RS23955 (WP_223047542.1, 163 aa), J5X98_RS25620 (WP_223047823.1, 165 aa), J5X98_RS27350 (WP_223048122.1, 158 aa), J5X98_RS27695 (WP_223048150.1, 157 aa), J5X98_RS27945 (WP_225938141.1, 136 aa)
- Cas6a, CRISPR/Cas system endoribonuclease Cas6, RAMP superfamily (COG5551): J5X98_RS13635 (WP_223050458.1, 373 aa)
- Csx10gr5, CRISPR-Cas system type II-D effector complex subunit Csx10, RAMP superfamily Cas5 group (COG5950): J5X98_RS11385 (WP_223050079.1, 414 aa)
Not found in this genome: Csm5 (COG1332), Cmr4 (COG1336), Cmr1 (COG1367), Csm2 (COG1421), Csx1 (COG1517), Csm4 (COG1567), Cas6 (COG1583), Cmr6 (COG1604), Cmr3 (COG1769), Cas3 (COG2254), Cmr5 (COG3337), Cas9 (COG3513), Cas7 (COG3649), Csm6 (COG4006), Cas4 (COG4343), Cas10d (COG5930), Cas12a (COG5931), Cas3f (COG5932), Cas5f (COG5933), Cas6e (COG5934), Cas6f (COG5935), Cas7f (COG5936), Cas8a4 (COG5937), Cas8b1 (COG5938), Cas8b2 (COG5939), Cas8b3 (COG5940), Cas8c (COG5941), Cas8e (COG5942), Cas8f (COG5943), Cas8g1 (COG5944), Csb1gr7 (COG5945), Csb5gr5 (COG5946), Csc1gr5 (COG5947), Csc2gr7 (COG5948), Cse2gr11 (COG5949)
